# DNA replication - Halomonas qaidamensis
KEGG pathway hqd03030
Organism: Halomonas qaidamensis (Prokaryotes > Bacteria > other Gammaproteobacteria > Halomonas)
Derived from the reference map by orthology, which does not show that the pathway is active here.
Class: Genetic Information Processing > Replication and repair

Genes
* dnaQ (K1Y77_07975): DNA polymerase III subunit epsilon [K02342; EC 2.7.7.7]
* K1Y77_08015: 3'-5' exoribonuclease [K02342; EC 2.7.7.7]
* K1Y77_09065: 3'-5' exonuclease [K02342; EC 2.7.7.7]
* K1Y77_12800: 3'-5' exonuclease [K02342; EC 2.7.7.7]
* K1Y77_13540: DNA polymerase III subunit epsilon [K02342; EC 2.7.7.7]
* dnaE (K1Y77_13910): DNA polymerase III subunit alpha [K02337; EC 2.7.7.7]
* dnaX (K1Y77_05865): DNA polymerase III subunit gamma/tau [K02343; EC 2.7.7.7]
* K1Y77_09845: DNA polymerase III subunit delta' [K02341; EC 2.7.7.7]
* holA (K1Y77_07140): DNA polymerase III subunit delta [K02340; EC 2.7.7.7]
* K1Y77_02895: DNA polymerase III subunit chi [K02339; EC 2.7.7.7]
* dnaN (K1Y77_00010): DNA polymerase III subunit beta [K02338; EC 2.7.7.7]
* dnaB (K1Y77_11815): replicative DNA helicase [K02314; EC 5.6.2.3]
* dnaG (K1Y77_12865): DNA primase [K02316; EC 2.7.7.101]
* K1Y77_00685: single-stranded DNA-binding protein [K03111]
* rnhA (K1Y77_07970): ribonuclease HI [K03469; EC 3.1.26.4]
* rnhB (K1Y77_13915): ribonuclease HII [K03470; EC 3.1.26.4]
* polA (K1Y77_02570): DNA polymerase I [K02335; EC 2.7.7.7]
* ligB (K1Y77_00275): NAD-dependent DNA ligase LigB [K01972; EC 6.5.1.2]
* ligA (K1Y77_03655): NAD-dependent DNA ligase LigA [K01972; EC 6.5.1.2]
